One subsystem of AGORA2 Bradyrhizobium yuanmingense BR3267, a genome-scale metabolic model of Bradyrhizobium yuanmingense BR3267, version 2.01: 9 reactions and 10 genes.

1. 4-amino-5-hydroxymethyl-2-methylpyrimidine synthetase
   5-amino-1-(5-phospho-D-ribosyl)imidazole + H2O → 4-Amino-5-hydroxymethyl-2-methylpyrimidine + glycolaldehyde + 0.5 O2 + phosphate  (cytosol)
   Genes: AOQ72_RS08795
   MetaNetX MNXR80464

2. hydroxymethylpyrimidine kinase (ATP), EC 2.7.1.49
   4-Amino-5-hydroxymethyl-2-methylpyrimidine + ATP → 4-Amino-2-methyl-5-phosphomethylpyrimidine + ADP + H+  (cytosol)
   Genes: AOQ72_RS21970
   MetaNetX MNXR2985

3. phosphomethylpyrimidine kinase, EC 2.7.4.7
   4-Amino-2-methyl-5-phosphomethylpyrimidine + ATP → 2-Methyl-4-amino-5-hydroxymethylpyrimidine diphosphate + ADP  (cytosol)
   Genes: AOQ72_RS21970
   MetaNetX MNXR69768

4. thiamine-phosphate diphosphorylase, EC 2.5.1.3
   2-Methyl-4-amino-5-hydroxymethylpyrimidine diphosphate + 4-Methyl-5-(2-phosphoethyl)-thiazole + H+ → Diphosphate + Thiamin monophosphate  (cytosol)
   Genes: AOQ72_RS08790
   MetaNetX MNXR55960

5. thiamine-phosphate kinase, EC 2.7.4.16
   ATP + Thiamin monophosphate → ADP + Thiamine diphosphate  (cytosol)
   Genes: AOQ72_RS29965

6. 4-amino-2-methyl-5-phosphomethylpyrimidine synthetase
   5-amino-1-(5-phospho-D-ribosyl)imidazole + H2O + NAD+ → 4-Amino-2-methyl-5-phosphomethylpyrimidine + 2 Formate + 3 H+ + NADH  (cytosol)
   MetaNetX MNXR68362

7. Glycine oxidase, EC 1.4.3.19
   Glycine + O2 → Hydrogen peroxide + Iminoglycine  (cytosol)
   Genes: AOQ72_RS08775
   MetaNetX MNXR94114

8. Glycine oxidase, EC 1.4.3.19, 1.4.3.3
   Glycine + H2O + O2 → glyoxylate + Hydrogen peroxide + Ammonium  (cytosol)
   Genes: AOQ72_RS08775

9. thiazole phosphate synthesis
   ATP + L-cysteine + 1-deoxy-D-xylulose 5-phosphate + L-tyrosine → 4-Hydroxy-benzyl alcohol + 4-Methyl-5-(2-phosphoethyl)-thiazole + L-alanine + AMP + CO2 + H2O + H+ + Diphosphate  (cytosol)
   Genes: unknown gene and AOQ72_RS08780 and unknown genes and (AOQ72_RS26610 or AOQ72_RS13020 or AOQ72_RS24755) and AOQ72_RS08785
   MetaNetX MNXR69971

Subsystem: Thiamine metabolism